# Oxidative phosphorylation - Streptococcus acidominimus
KEGG pathway saco00190
Organism: Streptococcus acidominimus (Prokaryotes > Bacteria > Bacilli > Streptococcus)
Derived from the reference map by orthology, which does not show that the pathway is active here.
Class: Metabolism > Energy metabolism

## Genes
* atpB (SAME_01632): F-type H+-transporting ATPase subunit a [K02108]
* atpF (SAME_01631): F-type H+-transporting ATPase subunit b [K02109]
* atpE (SAME_01633): F-type H+-transporting ATPase subunit c [K02110]
* atpA (SAME_01629): F-type H+/Na+-transporting ATPase subunit alpha [K02111; EC 7.1.2.2, 7.2.2.1]
* atpD (SAME_01627): F-type H+/Na+-transporting ATPase subunit beta [K02112; EC 7.1.2.2, 7.2.2.1]
* atpH (SAME_01630): F-type H+-transporting ATPase subunit delta [K02113]
* atpC (SAME_01626): F-type H+-transporting ATPase subunit epsilon [K02114]
* atpG (SAME_01628): F-type H+-transporting ATPase subunit gamma [K02115]
* yjlD (SAME_01359): NADH:quinone reductase (non-electrogenic) [K03885; EC 1.6.5.9]
* ppaC (SAME_00576): manganese-dependent inorganic pyrophosphatase [K15986; EC 3.6.1.1]

## Modules complete in this genome
* F-type ATPase, prokaryotes and chloroplasts (M00157)
